Organism: Alishewanella agri BL06. Proteins placed by automatic annotation (unreviewed entries).

Member: 3-hydroxyisobutyrate dehydrogenase (EC 1.1.1.31). Genes: AGRI_04301 (I9P4D7)
  3-hydroxy-2-methylpropanoate + NAD(+) = 2-methyl-3-oxopropanoate + NADH + H(+) [RHEA:17681]

Pathway: L-valine degradation (amino-acid degradation) in Alishewanella agri BL06.
